Organism: Branchiostoma lanceolatum. Proteins placed by automatic annotation (unreviewed entries).

Member: 2-methoxy-6-polyprenyl-1,4-benzoquinol methylase (EC 2.1.1.201). Genes: COQ5 (BLAG_LOCUS1105, A0A8J9VYP4)
  a 2-methoxy-6-(all-trans-polyprenyl)benzene-1,4-diol + S-adenosyl-L-methionine = a 5-methoxy-2-methyl-3-(all-trans-polyprenyl)benzene-1,4-diol + S-adenosyl-L-homocysteine + H(+) [RHEA:28286]
Member: 3-demethylubiquinol 3-O-methyltransferase (EC 2.1.1.64); polyprenyldihydroxybenzoate methyltransferase (EC 2.1.1.114). Genes: COQ3 (BLAG_LOCUS776, A0A8J9VYL1)
  a 3-demethylubiquinol + S-adenosyl-L-methionine = a ubiquinol + S-adenosyl-L-homocysteine + H(+) [RHEA:44380]
  a 3-demethylubiquinone + S-adenosyl-L-methionine = a ubiquinone + S-adenosyl-L-homocysteine [RHEA:81215]
  a 3,4-dihydroxy-5-(all-trans-polyprenyl)benzoate + S-adenosyl-L-methionine = a 4-hydroxy-3-methoxy-5-(all-trans-polyprenyl)benzoate + S-adenosyl-L-homocysteine + H(+) [RHEA:44452]
Member: 4-hydroxybenzoate polyprenyltransferase (EC 2.5.1.39). Genes: COQ2 (BLAG_LOCUS21106, A0A8K0A7W3)
  an all-trans-polyprenyl diphosphate + 4-hydroxybenzoate = a 4-hydroxy-3-(all-trans-polyprenyl)benzoate + diphosphate [RHEA:44504]
  all-trans-decaprenyl diphosphate + 4-hydroxybenzoate = 4-hydroxy-3-(all-trans-decaprenyl)benzoate + diphosphate [RHEA:44564]
  all-trans-nonaprenyl diphosphate + 4-hydroxybenzoate = 4-hydroxy-3-(all-trans-nonaprenyl)benzoate + diphosphate [RHEA:17709]
Member: 4-hydroxybenzoate polyprenyltransferase (EC 2.5.1.39). Genes: UBIAD1 (BLAG_LOCUS4537, A0A8J9VJN7)
  all-trans-decaprenyl diphosphate + 4-hydroxybenzoate = 4-hydroxy-3-(all-trans-decaprenyl)benzoate + diphosphate [RHEA:44564]
  menadiol + (2E,6E,10E)-geranylgeranyl diphosphate = menaquinol-4 + diphosphate [RHEA:74083]
Member: 3-demethoxyubiquinol 3-hydroxylase (EC 1.14.99.60). Genes: COQ7 (BLAG_LOCUS1107, A0A8J9YQD3)
  a 5-methoxy-2-methyl-3-(all-trans-polyprenyl)benzene-1,4-diol + AH2 + O2 = a 3-demethylubiquinol + A + H2O [RHEA:50908]
Member: 4-hydroxy-3-methoxy-5-polyprenylbenzoate decarboxylase (EC 4.1.1.130). Genes: COQ4 (BLAG_LOCUS23523, A0A8K0AAZ7)
  a 4-hydroxy-3-methoxy-5-(all-trans-polyprenyl)benzoate + H(+) = a 2-methoxy-6-(all-trans-polyprenyl)phenol + CO2 [RHEA:81179]
Member: 2-methoxy-6-polyprenylphenol 4-hydroxylase (EC 1.14.15.46); 4-hydroxy-3-polyprenylbenzoate 5-hydroxylase (EC 1.14.15.45). Genes: COQ6 (BLAG_LOCUS18377, A0A8K0EV31)
  a 2-methoxy-6-(all-trans-polyprenyl)phenol + 2 reduced [2Fe-2S]-[ferredoxin] + O2 + 2 H(+) = a 2-methoxy-6-(all-trans-polyprenyl)benzene-1,4-diol + 2 oxidized [2Fe-2S]-[ferredoxin] + H2O [RHEA:81183]
  a 4-hydroxy-3-(all-trans-polyprenyl)benzoate + 2 reduced [2Fe-2S]-[ferredoxin] + O2 + 2 H(+) = a 3,4-dihydroxy-5-(all-trans-polyprenyl)benzoate + 2 oxidized [2Fe-2S]-[ferredoxin] + H2O [RHEA:81195]
Other members. Genes: COQ9 (BLAG_LOCUS22007, A0A8K0EUJ2)

Pathway: ubiquinone biosynthesis (cofactor biosynthesis) in Branchiostoma lanceolatum.
